Organism: Magnetospirillum aberrantis SpK. Proteins placed by automatic annotation (unreviewed entries).

Member: phosphoenolpyruvate carboxykinase (GTP) (EC 4.1.1.32). Genes: pckG (G4223_12070, A0A7C9UUG3)
  oxaloacetate + GTP = phosphoenolpyruvate + GDP + CO2 [RHEA:10388]
Member: glucose-6-phosphate isomerase (EC 5.3.1.9). Genes: pgi (G4223_18915, A0A7C9QWC1)
  alpha-D-glucose 6-phosphate = beta-D-fructose 6-phosphate [RHEA:11816]
Member: triose-phosphate isomerase (EC 5.3.1.1). Genes: tpiA (G4223_19640, A0A7C9UZR0)
  D-glyceraldehyde 3-phosphate = dihydroxyacetone phosphate [RHEA:18585]
Member: pyruvate carboxylase (EC 6.4.1.1). Genes: G4223_06475 (A0A7C9UVZ3)
  hydrogencarbonate + pyruvate + ATP = oxaloacetate + ADP + phosphate + H(+) [RHEA:20844]

Pathway: gluconeogenesis (carbohydrate biosynthesis) in Magnetospirillum aberrantis SpK.
